Lysine degradation II

Organism: Ostreococcus lucimarinus
Source: Plant Reactome R-OLU-1119365

Inferred computationally, by protein orthology, from the curated rice pathway; names of forms and residue numbers follow that pathway's proteins.

Parent pathway: Amino acid catabolism

Steps, following the curated links (steps without a link are placed after those that make their inputs):

(1) 2-ketoadipate + lipoamide ---> S-glutaryldihydroliopamide + CO2
Inputs: 2-OA + LIPAM
Outputs: S-glutaryldihydrolipoamide + CO2
Location: mitochondrial matrix
Enzyme or catalyst: Homologues of 2-oxoglutarate dehydrogenase E1 component, oxoglutarate dehydrogenase (succinyl-transferring) activity (EC 1.2.4.2)
Where:
  2-OA = 2-oxoadipate(2-)
  LIPAM = lipoamide
  S-glutaryldihydrolipoamide = S(8)-glutaryldihydrolipoamide
  Homologues of 2-oxoglutarate dehydrogenase E1 component = any of OSTLU_19841, OSTLU_49109
Followed by: step 2

(2) S-glutaryldihydrolipoamide + succinyl-CoA ----> Glutaryl-CoA + S-succinyldihydrolipoamide
Inputs: S-glutaryldihydrolipoamide + SUCC-CoA
Outputs: S-succinyldihydrolipoamide + GL-CoA
Location: mitochondrial matrix
Enzyme or catalyst: DlsT, dihydrolipoyllysine-residue succinyltransferase activity (EC 2.3.1.61)
Where:
  SUCC-CoA = succinyl-CoA(5-)
  S-succinyldihydrolipoamide = S(8)-succinyldihydrolipoamide
  GL-CoA = glutaryl-CoA(5-)

(3) Saccharopine ---> 2-aminoadipate-6-semialdehyde
Inputs: H2O + SACN [plastid] + NAD+ [plastid stroma]
Outputs: 2-aminoadipate-6-semialdehyde [plastid] + L-Glu [plastid stroma] + NADH [plastid stroma]
Enzyme or catalyst: OSTLU_34724 [plastid], saccharopine dehydrogenase (NAD+, L-glutamate-forming) activity (EC 1.5.1.9)
Where:
  SACN = L-saccharopinate(1-)
  2-aminoadipate-6-semialdehyde = allysine
  L-Glu = L-glutamate(1-)

Participating genes (4): DlsT, OSTLU_19841, OSTLU_34724, OSTLU_49109